A KEGG organism pathway
Organism: Leadbettera azotonutricia (Prokaryotes > Bacteria > Spirochaetota > Leadbettera)
Projected from a reference pathway through KEGG orthologs, so not all of it need apply to this organism.

[Reaction sequence 1 (genes listed for only part of it)]
1. Pyruvate + Thiamin diphosphate => 2-(alpha-Hydroxyethyl)thiamine diphosphate. Reaction R00014. No gene is listed for this step.
2. 2-(alpha-Hydroxyethyl)thiamine diphosphate + Enzyme N6-(lipoyl)lysine => [Dihydrolipoyllysine-residue acetyltransferase] S-acetyldihydrolipoyllysine + Thiamin diphosphate. Reaction R03270. No gene is listed for this step.
3. [Dihydrolipoyllysine-residue acetyltransferase] S-acetyldihydrolipoyllysine <=> Acetyl-CoA + Enzyme N6-(dihydrolipoyl)lysine. Acetyl-CoA + Enzyme N6-(dihydrolipoyl)lysine <=> CoA + [Dihydrolipoyllysine-residue acetyltransferase] S-acetyldihydrolipoyllysine (R02569, EC 2.3.1.12). Catalysed by pyruvate dehydrogenase E2 component (dihydrolipoyllysine-residue acetyltransferase): TREAZ_3439.
  Alternative to steps 1-3: Pyruvate => Acetyl-CoA. Pyruvate + CoA + NAD+ <=> Acetyl-CoA + CO2 + NADH + H+ (R00209, EC 1.2.1.104). Catalysed by dihydrolipoyl dehydrogenase: lpdA (TREAZ_3438); pyruvate dehydrogenase E2 component (dihydrolipoyllysine-residue acetyltransferase): TREAZ_3439. Alternatively: 2 Reduced ferredoxin + Acetyl-CoA + CO2 + 2 H+ <=> 2 Oxidized ferredoxin + Pyruvate + CoA (R01196, EC 1.2.7.1, 1.2.7.11). Catalysed by 2-oxoglutarate/2-oxoacid ferredoxin oxidoreductase subunit alpha: vorB (TREAZ_1813); 2-oxoglutarate/2-oxoacid ferredoxin oxidoreductase subunit beta: TREAZ_1814; pyruvate-ferredoxin/flavodoxin oxidoreductase: nifJ (TREAZ_1382). Alternatively: Pyruvate + CoA + Oxidized flavodoxin <=> Acetyl-CoA + CO2 + Reduced flavodoxin (R10866, EC 1.2.8.1). Catalysed by pyruvate-ferredoxin/flavodoxin oxidoreductase: nifJ.
4. Enzyme N6-(dihydrolipoyl)lysine <=> Enzyme N6-(lipoyl)lysine. Enzyme N6-(dihydrolipoyl)lysine + NAD+ <=> Enzyme N6-(lipoyl)lysine + NADH + H+ (R07618, EC 1.8.1.4). Catalysed by dihydrolipoyl dehydrogenase: lpdA.

[Reaction sequence 2 (genes listed for only part of it)]
1. Acetyl-CoA + Oxaloacetate <=> Citrate. Citrate + CoA <=> Acetyl-CoA + H2O + Oxaloacetate (R00351, EC 2.3.3.5). Catalysed by 2-methylcitrate synthase: TREAZ_3169, TREAZ_3522.
2. Citrate <=> Isocitrate. Reaction R01325 then R01900 or R01324. No gene is listed for this step.
3. Isocitrate => 2-Oxoglutarate. Isocitrate + NADP+ <=> Oxalosuccinate + NADPH + H+ (R01899, EC 1.1.1.42). Catalysed by isocitrate dehydrogenase: TREAZ_1009. Then: Oxalosuccinate <=> 2-Oxoglutarate + CO2 (R00268, EC 1.1.1.42). Catalysed by isocitrate dehydrogenase: TREAZ_1009. Alternatively: Isocitrate + NADP+ <=> 2-Oxoglutarate + CO2 + NADPH + H+ (R00267, EC 1.1.1.42). Catalysed by isocitrate dehydrogenase: TREAZ_1009.
4. 2-Oxoglutarate + Enzyme N6-(lipoyl)lysine => [Dihydrolipoyllysine-residue succinyltransferase] S-succinyldihydrolipoyllysine. Reaction R00621 then R03316 or R01700. No gene is listed for this step.
5. [Dihydrolipoyllysine-residue succinyltransferase] S-succinyldihydrolipoyllysine <=> Succinyl-CoA + Enzyme N6-(dihydrolipoyl)lysine. Reaction R02570. No gene is listed for this step.
6. Enzyme N6-(dihydrolipoyl)lysine <=> Enzyme N6-(lipoyl)lysine. Reaction R07618 (lpdA), as in step 4 of reaction sequence 1.
  Alternative to steps 4-5: 2-Oxoglutarate <=> Succinyl-CoA. 2 Reduced ferredoxin + Succinyl-CoA + CO2 + 2 H+ <=> 2 Oxidized ferredoxin + 2-Oxoglutarate + CoA (R01197, EC 1.2.7.11, 1.2.7.3). Catalysed by 2-oxoglutarate/2-oxoacid ferredoxin oxidoreductase subunit alpha: vorB; 2-oxoglutarate/2-oxoacid ferredoxin oxidoreductase subunit beta: TREAZ_1814; 2-oxoglutarate ferredoxin oxidoreductase subunit delta: TREAZ_1812; 2-oxoglutarate ferredoxin oxidoreductase subunit gamma: TREAZ_1815.
7. Succinyl-CoA <=> Succinate. Reaction R00405 or R00432 or R00727 or R10343. No gene is listed for this step.
8. Succinate <=> Fumarate. Reaction R02164. No gene is listed for this step.
9. Fumarate <=> (S)-Malate. (S)-Malate <=> Fumarate + H2O (R01082, EC 4.2.1.2). Catalysed by fumarate hydratase, class I: TREAZ_0133.
10. (S)-Malate => Oxaloacetate. Reaction R00342 or R00361. No gene is listed for this step.

[Further reactions]
  Oxaloacetate => Phosphoenolpyruvate. GTP + Oxaloacetate <=> GDP + Phosphoenolpyruvate + CO2 (R00431, EC 4.1.1.32). Catalysed by phosphoenolpyruvate carboxykinase (GTP): TREAZ_1312.
  Oxaloacetate => Phosphoenolpyruvate. ITP + Oxaloacetate <=> IDP + Phosphoenolpyruvate + CO2 (R00726, EC 4.1.1.32). Catalysed by phosphoenolpyruvate carboxykinase (GTP): TREAZ_1312.

[Compounds on the reference map, across all species]
Pyruvate; Acetyl-CoA; 2-Oxoglutarate; Oxaloacetate; Succinate; Thiamin diphosphate; Phosphoenolpyruvate; Succinyl-CoA; Fumarate; (S)-Malate; Citrate; Isocitrate; cis-Aconitate; 2-(alpha-Hydroxyethyl)thiamine diphosphate; Oxalosuccinate; 3-Carboxy-1-hydroxypropyl-ThPP; Enzyme N6-(lipoyl)lysine; Enzyme N6-(dihydrolipoyl)lysine; [Dihydrolipoyllysine-residue succinyltransferase] S-succinyldihydrolipoyllysine; [Dihydrolipoyllysine-residue acetyltransferase] S-acetyldihydrolipoyllysine

The pathway described above: Citrate cycle (TCA cycle) - Leadbettera azotonutricia
KEGG pathway taz00020
Class: Metabolism > Carbohydrate metabolism

The citrate cycle (TCA cycle, Krebs cycle) is an important aerobic pathway for the final steps of the oxidation of carbohydrates and fatty acids. The cycle starts with acetyl-CoA, the activated form of acetate, derived from glycolysis and pyruvate oxidation for carbohydrates and from beta oxidation of fatty acids. The two-carbon acetyl group in acetyl-CoA is transferred to the four-carbon compound of oxaloacetate to form the six-carbon compound of citrate. In a series of reactions two carbons in citrate are oxidized to CO2 and the reaction pathway supplies NADH for use in the oxidative phosphorylation and other metabolic processes. The pathway also supplies important precursor metabolites including 2-oxoglutarate. At the end of the cycle the remaining four-carbon part is transformed back to oxaloacetate. According to the genome sequence data, many organisms seem to lack genes for the full cycle, but contain genes for specific segments.

[Modules complete in this genome]
  Pyruvate oxidation, pyruvate => acetyl-CoA (M00307)

[Related pathways]
  Glycolysis / Gluconeogenesis; Ascorbate and aldarate metabolism; Fatty acid biosynthesis; Fatty acid degradation; Oxidative phosphorylation; Arginine biosynthesis; Alanine, aspartate and glutamate metabolism; Valine, leucine and isoleucine degradation; Tyrosine metabolism; D-Amino acid metabolism; Glyoxylate and dicarboxylate metabolism
